S-adenosyl-L-methionine biosynthesis in Luteimonas chenhongjianii

Class: Amino-acid biosynthesis. Proteins placed by automatic annotation (unreviewed entries).

Sub-pathway: S-adenosyl-L-methionine from L-methionine
Step 1 of 1: methionine adenosyltransferase (EC 2.5.1.6). Genes: metK (CNR27_13770, A0A290XGU4)
  L-methionine + ATP + H2O = S-adenosyl-L-methionine + phosphate + diphosphate [RHEA:21080]
